MapMan bin: Carbohydrate metabolism > sucrose metabolism > degradation > invertase activities > vacuolar acid beta-fructofuranosidase (VIN)
Species: Solanum lycopersicum
Database: MapMan bin assignment (MapMan store resource 539)
Identifier: 3.1.4.1.2
Parent bin: Carbohydrate metabolism > sucrose metabolism > degradation > invertase activities

Genes assigned to this bin (2):
- lin9 (invertase)
- Solyc03g083910
